AMP biosynthesis via de novo pathway in Roseovarius litoreus

Class: Purine metabolism. Proteins placed by automatic annotation (unreviewed entries).

Sub-pathway: AMP from IMP
Step 1 of 2: adenylosuccinate synthase (EC 6.3.4.4). Genes: purA (SAMN05443432_10295, A0A1M7CB56)
  IMP + L-aspartate + GTP = N(6)-(1,2-dicarboxyethyl)-AMP + GDP + phosphate + 2 H(+) [RHEA:15753]
Step 2 of 2: adenylosuccinate lyase (EC 4.3.2.2). Genes: SAMN05443432_10776 (A0A1M7II28)
  (2S)-2-[5-amino-1-(5-phospho-beta-D-ribosyl)imidazole-4-carboxamido]succinate = 5-amino-1-(5-phospho-beta-D-ribosyl)imidazole-4-carboxamide + fumarate [RHEA:23920]
  N(6)-(1,2-dicarboxyethyl)-AMP = fumarate + AMP [RHEA:16853]
